L-proline biosynthesis in Labilithrix luteola

Class: Amino-acid biosynthesis. Proteins placed by automatic annotation (unreviewed entries).

Sub-pathway: L-glutamate 5-semialdehyde from L-glutamate
Step 1 of 2: glutamate 5-kinase (EC 2.7.2.11). Genes: proB (AKJ09_03265, A0A0K1PT88)
  L-glutamate + ATP = L-glutamyl 5-phosphate + ADP [RHEA:14877]
Step 2 of 2: glutamate-5-semialdehyde dehydrogenase (EC 1.2.1.41). Genes: proA (AKJ09_09429, A0A0K1QAF4)
  L-glutamate 5-semialdehyde + phosphate + NADP(+) = L-glutamyl 5-phosphate + NADPH + H(+) [RHEA:19541]

Sub-pathway: L-proline from L-glutamate 5-semialdehyde
Step 1 of 1: pyrroline-5-carboxylate reductase (EC 1.5.1.2). Genes: proC (AKJ09_03976, A0A0K1PUW4)
  L-proline + NADP(+) = (S)-1-pyrroline-5-carboxylate + NADPH + 2 H(+) [RHEA:14109]
  L-proline + NAD(+) = (S)-1-pyrroline-5-carboxylate + NADH + 2 H(+) [RHEA:14105]
